MapMan bin: Coenzyme metabolism > tetrapyrrol biosynthesis > heme biosynthesis and modification > heme oxygenase
Species: Ananas comosus
Database: MapMan bin assignment (PLAZA 5.0)
Identifier: 7.12.5.2
Parent bin: Coenzyme metabolism > tetrapyrrol biosynthesis > heme biosynthesis and modification

Genes assigned to this bin (2):
- Aco009531
- LOC109710595 (heme oxygenase 1, chloroplastic-like)
